A KEGG organism pathway
Organism: Roseibium aggregatum (Prokaryotes > Bacteria > Alphaproteobacteria > Roseibium)
Genes are placed on KEGG's reference pathway by orthology. The organism may not use every step.

Reaction sequence 1
Step 1: D-Glucuronate <=> D-Fructuronate (R01482, EC 5.3.1.12). Catalysed by glucuronate isomerase: uxaC (QUB73_07615).
Step 2: D-Fructuronate <=> D-Mannonate. D-Mannonate + NAD+ <=> D-Fructuronate + NADH + H+ (R02454, EC 1.1.1.57). Catalysed by fructuronate reductase: QUB73_04850, QUB73_07580.
Step 3: D-Mannonate <=> 2-Dehydro-3-deoxy-D-gluconate. D-Mannonate <=> 2-Dehydro-3-deoxy-D-gluconate + H2O (R05606, EC 4.2.1.8). Catalysed by mannonate dehydratase: uxuA (QUB73_04885), uxuA (QUB73_07575).
Step 4: 2-Dehydro-3-deoxy-D-gluconate <=> 2-Dehydro-3-deoxy-6-phospho-D-gluconate. ATP + 2-Dehydro-3-deoxy-D-gluconate <=> ADP + 2-Dehydro-3-deoxy-6-phospho-D-gluconate (R01541, EC 2.7.1.45). Catalysed by 2-dehydro-3-deoxygluconokinase: QUB73_06360, QUB73_07625.
Step 5: 2-Dehydro-3-deoxy-6-phospho-D-gluconate <=> Pyruvate + D-Glyceraldehyde 3-phosphate. 2-Dehydro-3-deoxy-6-phospho-D-gluconate <=> D-Glyceraldehyde 3-phosphate + Pyruvate (R05605, EC 4.1.2.14). Catalysed by 2-dehydro-3-deoxyphosphogluconate aldolase / (4S)-4-hydroxy-2-oxoglutarate aldolase: eda (QUB73_10400).

Further reactions
  UDP-glucose <=> UDP-glucuronate. UDP-glucose + H2O + 2 NAD+ <=> UDP-glucuronate + 2 NADH + 2 H+ (R00286, EC 1.1.1.22). Catalysed by UDPglucose 6-dehydrogenase: QUB73_21885.
  beta-D-Glucuronoside => D-Glucuronate. H2O + beta-D-Glucuronoside <=> D-Glucuronate + Alcohol (R01478, EC 3.2.1.31). Catalysed by beta-glucuronidase: QUB73_04875.
  D-Xylulose <=> D-Xylulose 5-phosphate. ATP + D-Xylulose <=> ADP + D-Xylulose 5-phosphate (R01639, EC 2.7.1.17). Catalysed by xylulokinase: xylB (QUB73_00500), QUB73_29955.
  D-Glucose 1-phosphate => UDP-glucose. UTP + D-Glucose 1-phosphate <=> Diphosphate + UDP-glucose (R00289, EC 2.7.7.9). Catalysed by UTP--glucose-1-phosphate uridylyltransferase: galU (QUB73_15555).
  D-Galacturonate <=> D-Tagaturonate (R01983, EC 5.3.1.12). Catalysed by glucuronate isomerase: uxaC.
  D-Tagaturonate => D-Altronate. D-Altronate + NAD+ <=> D-Tagaturonate + NADH + H+ (R02555, EC 1.1.1.58). Catalysed by tagaturonate reductase: QUB73_29325.
  3-Dehydro-L-gulonate => 3-Dehydro-L-gulonate 6-phosphate. 3-Dehydro-L-gulonate + ATP <=> 3-Dehydro-L-gulonate 6-phosphate + ADP (R07127, EC 2.7.1.53). Catalysed by L-xylulokinase: QUB73_05115.
  L-Xylulose <=> L-Xylulose 5-phosphate. ATP + L-Xylulose <=> ADP + L-Xylulose 5-phosphate (R01901, EC 2.7.1.53). Catalysed by L-xylulokinase: QUB73_05115.
  L-Xylulose <=> L-Lyxose (R01906, EC 5.3.1.-). Catalysed by L-rhamnose isomerase / sugar isomerase: rhaI (QUB73_11535).
  D-Xylose => D-Xylonolactone. D-Xylose + NAD+ <=> D-Xylonolactone + NADH + H+ (R01429, EC 1.1.1.175). Catalysed by D-xylose 1-dehydrogenase: QUB73_28090, QUB73_28245, QUB73_30485.
  D-Xylonate <=> 2-Dehydro-3-deoxy-D-xylonate. D-Xylonate <=> 2-Dehydro-3-deoxy-D-xylonate + H2O (R02429, EC 4.2.1.82). Catalysed by xylonate dehydratase: QUB73_01085.
  2-Dehydro-3-deoxy-D-xylonate <=> Pyruvate. 2-Dehydro-3-deoxy-D-xylonate <=> Pyruvate + Glycolaldehyde (R01782, EC 4.1.2.28). Catalysed by 2-dehydro-3-deoxy-D-pentonate aldolase: QUB73_30455.
  2,5-Dioxopentanoate => 2-Oxoglutarate. 2,5-Dioxopentanoate + NADP+ + H2O <=> 2-Oxoglutarate + NADPH + H+ (R00264, EC 1.2.1.26). Catalysed by 2,5-dioxopentanoate dehydrogenase: QUB73_20945.
  2,5-Dioxopentanoate => 2-Oxoglutarate. 2,5-Dioxopentanoate + NAD+ + H2O <=> 2-Oxoglutarate + NADH + H+ (R11768, EC 1.2.1.-). Catalysed by alpha-ketoglutaric semialdehyde dehydrogenase: QUB73_04825, QUB73_30835.
  D-Xylose <=> D-Xylulose (R01432, EC 5.3.1.5). Catalysed by xylose isomerase: xylA (QUB73_00495).
  5-Dehydro-4-deoxy-D-glucuronate <=> (4S)-4,6-Dihydroxy-2,5-dioxohexanoate (R04383, EC 5.3.1.17). Catalysed by 4-deoxy-L-threo-5-hexosulose-uronate ketol-isomerase: kduI (QUB73_07590).
  4-Deoxy-L-threo-hex-4-enopyranuronate <=> 5-Dehydro-4-deoxy-D-glucuronate (R13196, EC 4.2.99.25). Catalysed by unsaturated pyranuronate lyase: QUB73_07595, QUB73_28395.
  2-Dehydro-3-deoxy-D-gluconate <=> (4S)-4,6-Dihydroxy-2,5-dioxohexanoate. 2-Dehydro-3-deoxy-D-gluconate + NAD+ <=> (4S)-4,6-Dihydroxy-2,5-dioxohexanoate + NADH + H+ (R01542, EC 1.1.1.127). Catalysed by 2-dehydro-3-deoxy-D-gluconate 5-dehydrogenase: kduD (QUB73_07585), QUB73_28240.
  D-Ribulose 5-phosphate <=> D-Xylulose 5-phosphate (R01529, EC 5.1.3.1). Catalysed by ribulose-phosphate 3-epimerase: rpe (QUB73_11770).
  D-Ribulose <=> D-Ribulose 5-phosphate. ATP + D-Ribulose <=> ADP + D-Ribulose 5-phosphate (R01526, EC 2.7.1.47). Catalysed by D-ribulokinase: QUB73_04670.
  D-Ribulose 1-phosphate <=> Glycerone phosphate + Glycolaldehyde (R12696, EC 4.1.2.17). Catalysed by L-fuculose-phosphate aldolase: QUB73_03795, QUB73_17410.
  Ribitol <=> D-Ribulose. Ribitol + NAD+ <=> D-Ribulose + NADH + H+ (R01895, EC 1.1.1.56). Catalysed by ribitol 2-dehydrogenase: QUB73_04675.

This pathway is Pentose and glucuronate interconversions - Roseibium aggregatum.
KEGG pathway ragg00040
Class: Metabolism > Carbohydrate metabolism

Modules complete in this genome
  Glucuronate degradation, glucuronate => pyruvate + glyceraldehyde-3P (M00061)
